# Galactose metabolism - Polynucleobacter asymbioticus
KEGG pathway pnu00052
Organism: Polynucleobacter asymbioticus (Prokaryotes > Bacteria > Betaproteobacteria > Polynucleobacter)
Genes are placed on KEGG's reference pathway by orthology. The organism may not use every step.
Class: Metabolism > Carbohydrate metabolism

Reactions:
D-Glucose 1-phosphate <=> UDP-glucose. UTP + D-Glucose 1-phosphate <=> Diphosphate + UDP-glucose (R00289, EC 2.7.7.9). Catalysed by UTP--glucose-1-phosphate uridylyltransferase: Pnuc_1717.
D-Glucose 1-phosphate <=> alpha-D-Glucose 6-phosphate (R00959, EC 5.4.2.2). Catalysed by phosphomannomutase / phosphoglucomutase: Pnuc_1092.
